Organism: Amborella trichopoda
Source: MapMan bin assignment (PLAZA 5.0)

Genes assigned to this bin (1):
- ATR0629G127

MapMan bin: Cell cycle organisation > DNA replication > preinitiation > MCM replicative DNA helicase complex > component MCM5
Identifier: 13.2.1.2.4
Parent bin: Cell cycle organisation > DNA replication > preinitiation > MCM replicative DNA helicase complex
